Ergothioneine biosynthesis in Mycolicibacterium hassiacum DSM 44199

Class: Amino-acid biosynthesis. Proteins placed by automatic annotation (unreviewed entries).

Member: L-histidine N(alpha)-methyltransferase (EC 2.1.1.44). Genes: egtD (C731_4032, K5BE42)
  L-histidine + 3 S-adenosyl-L-methionine = hercynine + 3 S-adenosyl-L-homocysteine + 3 H(+) [RHEA:38471]
Member: gamma-glutamyl hercynylcysteine S-oxide synthase (EC 1.14.99.50). Genes: egtB (C731_4034, K5B7H7)
  gamma-L-glutamyl-L-cysteine + hercynine + O2 = gamma-L-glutamyl-hercynylcysteine S-oxide + H2O [RHEA:42672]
Member: gamma-glutamyl hercynylcysteine S-oxide hydrolase (EC 3.5.1.118). Genes: egtC (C731_4033, K5BD37)
  gamma-L-glutamyl-hercynylcysteine S-oxide + H2O = S-(hercyn-2-yl)-L-cysteine S-oxide + L-glutamate [RHEA:42684]
Member: hercynylcysteine S-oxide lyase (EC 4.4.1.36). Genes: egtE (C731_4031, K5BAB8)
  S-(hercyn-2-yl)-L-cysteine S-oxide + AH2 + H(+) = ergothioneine + pyruvate + A + NH4(+) [RHEA:42688]
